A KEGG organism pathway
Organism: Nocardioides lacus (Prokaryotes > Bacteria > Actinomycetota > Nocardioides)
Derived from the reference map by orthology, which does not show that the pathway is active here.
Only part of this genome's gene assignments is listed here.

## Reaction sequence 1 (genes listed for only part of it)
Step 1: Oxaloacetate => Phosphoenolpyruvate. Reaction R00431 or R00726 or R00341.
Step 2: Phosphoenolpyruvate <=> 2-Phospho-D-glycerate. 2-Phospho-D-glycerate <=> Phosphoenolpyruvate + H2O (R00658, EC 4.2.1.11). Catalysed by enolase 1/2/3: eno (P5P86_05820).
Step 3: 2-Phospho-D-glycerate <=> 3-Phospho-D-glycerate. Reaction R01518.
Step 4: 3-Phospho-D-glycerate <=> 3-Phospho-D-glyceroyl phosphate. Reaction R01512.
Step 5: 3-Phospho-D-glyceroyl phosphate <=> D-Glyceraldehyde 3-phosphate. D-Glyceraldehyde 3-phosphate + Orthophosphate + NAD+ <=> 3-Phospho-D-glyceroyl phosphate + NADH + H+ (R01061, EC 1.2.1.12). Catalysed by glyceraldehyde 3-phosphate dehydrogenase (phosphorylating): gap (P5P86_13095).
Step 6: D-Glyceraldehyde 3-phosphate <=> Glycerone phosphate (R01015, EC 5.3.1.1). Catalysed by triosephosphate isomerase (TIM): tpiA (P5P86_13085).
Step 7: Glycerone phosphate + D-Glyceraldehyde 3-phosphate <=> D-Fructose 1,6-bisphosphate. D-Fructose 1,6-bisphosphate <=> Glycerone phosphate + D-Glyceraldehyde 3-phosphate (R01068, EC 4.1.2.13). Catalysed by fructose-bisphosphate aldolase, class II: fbaA (P5P86_00180).
Step 8: D-Fructose 1,6-bisphosphate => D-Fructose 6-phosphate. D-Fructose 1,6-bisphosphate + H2O <=> D-Fructose 6-phosphate + Orthophosphate (R00762, EC 3.1.3.11). Catalysed by fructose-1,6-bisphosphatase II: glpX (P5P86_06145).

## Reaction sequence 2
Step 1: Pyruvate + Thiamin diphosphate => 2-(alpha-Hydroxyethyl)thiamine diphosphate. Pyruvate + Thiamin diphosphate <=> 2-(alpha-Hydroxyethyl)thiamine diphosphate + CO2 (R00014, EC 1.2.4.1). Catalysed by pyruvate dehydrogenase E1 component: aceE (P5P86_14010).
Step 2: 2-(alpha-Hydroxyethyl)thiamine diphosphate + Enzyme N6-(lipoyl)lysine <=> [Dihydrolipoyllysine-residue acetyltransferase] S-acetyldihydrolipoyllysine + Thiamin diphosphate (R03270, EC 1.2.4.1). Catalysed by pyruvate dehydrogenase E1 component: aceE.
Step 3: [Dihydrolipoyllysine-residue acetyltransferase] S-acetyldihydrolipoyllysine <=> Acetyl-CoA + Enzyme N6-(dihydrolipoyl)lysine. Acetyl-CoA + Enzyme N6-(dihydrolipoyl)lysine <=> CoA + [Dihydrolipoyllysine-residue acetyltransferase] S-acetyldihydrolipoyllysine (R02569, EC 2.3.1.12). Catalysed by pyruvate dehydrogenase E2 component (dihydrolipoyllysine-residue acetyltransferase): sucB (P5P86_13410).
- Alternative to steps 1-3: Pyruvate => Acetyl-CoA. Pyruvate + CoA + NAD+ <=> Acetyl-CoA + CO2 + NADH + H+ (R00209, EC 1.2.1.104). Catalysed by pyruvate dehydrogenase E1 component: aceE; dihydrolipoyl dehydrogenase: lpdA (P5P86_17220); pyruvate dehydrogenase E2 component (dihydrolipoyllysine-residue acetyltransferase): sucB.
Step 4: Enzyme N6-(dihydrolipoyl)lysine <=> Enzyme N6-(lipoyl)lysine. Enzyme N6-(dihydrolipoyl)lysine + NAD+ <=> Enzyme N6-(lipoyl)lysine + NADH + H+ (R07618, EC 1.8.1.4). Catalysed by dihydrolipoyl dehydrogenase: lpdA.

## Reaction sequence 3 (genes listed for only part of it)
Step 1: alpha-D-Glucose => alpha-D-Glucose 6-phosphate. ATP + alpha-D-Glucose <=> ADP + alpha-D-Glucose 6-phosphate (R01786, EC 2.7.1.2). Catalysed by glucokinase: P5P86_13825.
Step 2: alpha-D-Glucose 6-phosphate <=> D-Fructose 6-phosphate (R13199, EC 5.3.1.9). Catalysed by glucose-6-phosphate isomerase: pgi (P5P86_13055).
Step 3: D-Fructose 6-phosphate => D-Fructose 1,6-bisphosphate. Reaction R00756 or R05805.
Step 4: D-Fructose 1,6-bisphosphate <=> Glycerone phosphate + D-Glyceraldehyde 3-phosphate. Reaction R01068 (fbaA), as in step 7 of reaction sequence 1.
Step 5: Glycerone phosphate <=> D-Glyceraldehyde 3-phosphate. Reaction R01015 (tpiA), as in step 6 of reaction sequence 1.
Step 6: D-Glyceraldehyde 3-phosphate <=> 3-Phospho-D-glyceroyl phosphate. Reaction R01061 (gap), as in step 5 of reaction sequence 1.
Step 7: 3-Phospho-D-glyceroyl phosphate <=> 3-Phospho-D-glycerate. Reaction R01512.
Step 8: 3-Phospho-D-glycerate <=> 2-Phospho-D-glycerate. Reaction R01518.
Step 9: 2-Phospho-D-glycerate <=> Phosphoenolpyruvate. Reaction R00658 (eno), as in step 2 of reaction sequence 1.
Step 10: Phosphoenolpyruvate => Pyruvate. ATP + Pyruvate <=> ADP + Phosphoenolpyruvate (R00200, EC 2.7.1.40). Catalysed by pyruvate kinase: pyk (P5P86_08730).

## Further reactions
- beta-D-Glucose => beta-D-Glucose 6-phosphate. ATP + beta-D-Glucose <=> ADP + beta-D-Glucose 6-phosphate (R01600, EC 2.7.1.2). Catalysed by glucokinase: P5P86_13825.
- alpha-D-Glucose 6-phosphate <=> beta-D-Glucose 6-phosphate (R02739, EC 5.3.1.9). Catalysed by glucose-6-phosphate isomerase: pgi.
- alpha-D-Glucose 6-phosphate <=> beta-D-Fructose 6-phosphate (R02740, EC 5.3.1.9). Catalysed by glucose-6-phosphate isomerase: pgi.
- Acetyl-CoA => Acetate. ATP + Acetate + CoA <=> ADP + Acetyl-CoA + Orthophosphate (R00229, EC 6.2.1.13). Catalysed by acetate---CoA ligase (ADP-forming): P5P86_09315.
- Ethanol <=> Acetaldehyde. Ethanol + NAD+ <=> Acetaldehyde + NADH + H+ (R00754, EC 1.1.1.1). Catalysed by alcohol dehydrogenase: P5P86_01335; alcohol dehydrogenase, propanol-preferring: P5P86_01780.
- D-Glucose 1-phosphate <=> alpha-D-Glucose 6-phosphate (R00959, EC 5.4.2.2). Catalysed by phosphoglucomutase: pgm (P5P86_00515).

The pathway described above: Glycolysis / Gluconeogenesis - Nocardioides lacus
KEGG pathway nlb00010
Class: Metabolism > Carbohydrate metabolism

## Modules complete in this genome
- Glycolysis, core module involving three-carbon compounds (M00002)
- Gluconeogenesis, oxaloacetate => fructose-6P (M00003)
- Pyruvate oxidation, pyruvate => acetyl-CoA (M00307)
